Taurine and hypotaurine metabolism in Kazachstania africana (strain ATCC 22294 / BCRC 22015 / CBS 2517 / CECT 1963 / NBRC 1671 / NRRL Y-8276)
Subsystem of Path2Models BMID000000142224, a genome-scale metabolic model of Kazachstania africana (strain ATCC 22294 / BCRC 22015 / CBS 2517 / CECT 1963 / NBRC 1671 / NRRL Y-8276). It holds 5 reactions and 7 genes.
The model assigns no subsystems; reactions are grouped by the KEGG pathway of their KEGG reaction, so a group may be only a fragment of its pathway. Arrows are two-way because the pipeline did not curate directions.

reaction | equation | compartment | EC | gene rule | PMID
MNXR32818_i: L-glutamate:NAD+ oxidoreductase (deaminating) | H2O + NAD(+) + L-glutamate ⇌ H(+) + NADH(2-) + NH4(+) + 2-oxoglutarate | intracellular | 1.4.1.2, 1.4.1.3, 1.4.1.4 | GDH2 [KAFR_0F00370] or GDH3 [KAFR_0I00150] | -
MNXR621_i: L-Alanine:NAD+ oxidoreductase (deaminating) | H2O + L-alanine zwitterion + NAD(+) ⇌ H(+) + NADH(2-) + NH4(+) + pyruvate | intracellular | 1.4.1.1 | KAFR0B02730 [KAFR_0B02730] or KAFR0B05520 [KAFR_0B05520] or AGX1 [KAFR_0C03500] | -
MNXR3211_i: 3-Sulfo-L-alanine carboxy-lyase (taurine-forming) | H(+) + L-cysteate(1-) ⇌ CO(2) + taurine | intracellular | 4.1.1.-, 4.1.1.15, 4.1.1.29 | GAD1 [KAFR_0B03640] | -
MNXR215_i: 3-Sulfino-L-alanine carboxy-lyase | H(+) + 3-sulfino-L-alanine ⇌ CO(2) + hypotaurine zwitterion | intracellular | 4.1.1.15, 4.1.1.29 | GAD1 [KAFR_0B03640] | -
MNXR59275_i: (5-L-glutamyl)-peptide:taurine 5-glutamyltransferase | taurine + (5-L-Glutamyl)-peptide ⇌ a peptide + 5-Glutamyl-taurine | intracellular | 2.3.2.2 | ECM38 [KAFR_0A04780] | -